Organism: Acer truncatum
Source: MapMan bin assignment (PLAZA 5.0)

Complex (5):
Atru.chr12.735, Atru.chr13.690, Atru.chr7.1736, Atru.chr7.2486, Atru.chr9.216

Complex (8):
Atru.chr5.1457, Atru.chr10.966, Atru.chr5.1920, Atru.chr3.3161, Atru.chr4.905, Atru.chr6.3527, Atru.chr10.620, Atru.chr2.3894

Assembly and maintenance (7):
Atru.chr10.236, Atru.chr13.1807, Atru.chr13.1815, Atru.chr3.2190, Atru.chr6.2293, Atru.chr6.2294, Atru.chr7.1304

MapMan bin: Photosynthesis > photophosphorylation > photosystem I
Identifier: 1.1.4
Parent bin: Photosynthesis > photophosphorylation
Child terms with annotated genes: Photosynthesis > photophosphorylation > photosystem I > LHC-I complex (5); Photosynthesis > photophosphorylation > photosystem I > PS-I complex (8); Photosynthesis > photophosphorylation > photosystem I > assembly and maintenance (7)
